Mevalonate pathway

Organism: Avena sativa
Source: Plant Reactome R-ASA-1119615; GO: isoprenoid biosynthetic process (GO:0008299)

Inferred computationally, by protein orthology, from the curated rice pathway; names of forms and residue numbers follow that pathway's proteins.

Parent pathway: Secondary metabolism

Steps, following the curated links (steps without a link are placed after those that make their inputs):

1. Acetyl-CoA C-acetyltransferase
2 Ac-CoA => ACA-CoA + CoA-SH
Takes place in: cytosol
Catalysed by: acetyl-CoA C-acetyltransferase, acetyl-CoA C-acetyltransferase activity (EC 2.3.1.9)
Where:
  Ac-CoA = acetyl-CoA(4-)
  ACA-CoA = acetoacetyl-CoA(4-)
  CoA-SH = coenzyme A(4-)
  acetyl-CoA C-acetyltransferase = any of Homologues of acetyl-CoA acetyltransferase (LOC_OS09G07830.1), Homologues of acetyl-CoA acetyltransferase (LOC_OS01G02020.1)
  Homologues of acetyl-CoA acetyltransferase (LOC_OS09G07830.1) = any of AVESA.00001b.r3.4Cg0000076, AVESA.00001b.r3.5Dg0003234, AVESA.00001b.r3.5Cg0001678, AVESA.00001b.r3.5Ag0002110, AVESA.00001b.r3.5Dg0001670, AVESA.00001b.r3.6Ag0003151
  Homologues of acetyl-CoA acetyltransferase (LOC_OS01G02020.1) = any of AVESA.00001b.r3.3Cg0000289, AVESA.00001b.r3.1Cg0000191, AVESA.00001b.r3.3Ag0000354, AVESA.00001b.r3.3Ag0000353
Followed by: step 2

2. Hydroxymethylglutaryl-CoA synthase
ACA-CoA + Ac-CoA + H2O => bHMG-CoA + CoA-SH
Takes place in: cytosol
Catalysed by: hydroxymethylglutaryl-CoA synthase, hydroxymethylglutaryl-CoA synthase activity (EC 2.3.3.10)
Where:
  bHMG-CoA = (3S)-3-hydroxy-3-methylglutaryl-CoA(5-)
  hydroxymethylglutaryl-CoA synthase = any of Homologues of hydroxymethylglutaryl-CoA synthase (LOC_OS08G43170.1), Homologues of hydroxymethylglutaryl-CoA synthase (LOC_OS03G02710.1)
  Homologues of hydroxymethylglutaryl-CoA synthase (LOC_OS08G43170.1) = any of AVESA.00001b.r3.7Ag0001710, AVESA.00001b.r3.5Cg0000229
  Homologues of hydroxymethylglutaryl-CoA synthase (LOC_OS03G02710.1) = any of AVESA.00001b.r3.1Dg0003549, AVESA.00001b.r3.4Cg0000943, AVESA.00001b.r3.4Ag0002585
Followed by: step 3

3. Hydroxymethylglutaryl-CoA reductase (NADPH)
bHMG-CoA + 2 NADPH => CoA-SH + 2 NADP+ + (R)-mevalonate
Takes place in: cytosol
Catalysed by: hydroxymethylglutaryl-CoA reductase, hydroxymethylglutaryl-CoA reductase (NADPH) activity (EC 1.1.1.34)
Where:
  (R)-mevalonate = mevalonic acid
  hydroxymethylglutaryl-CoA reductase = any of Homologues of 3-hydroxy-3-methylglutaryl-coenzyme A reductase (LOC_OS08G40180.1), Homologues of 3-hydroxy-3-methylglutaryl-coenzyme A reductase (LOC_OS02G48330.1), Homologues of 3-hydroxy-3-methylglutaryl-coenzyme A reductase (LOC_OS09G31970.1)
  Homologues of 3-hydroxy-3-methylglutaryl-coenzyme A reductase (LOC_OS08G40180.1) = any of AVESA.00001b.r3.7Dg0000525, AVESA.00001b.r3.5Cg0000067, AVESA.00001b.r3.7Ag0001547
  Homologues of 3-hydroxy-3-methylglutaryl-coenzyme A reductase (LOC_OS02G48330.1) = any of AVESA.00001b.r3.6Ag0001040, AVESA.00001b.r3.6Dg0000730
  Homologues of 3-hydroxy-3-methylglutaryl-coenzyme A reductase (LOC_OS09G31970.1) = any of AVESA.00001b.r3.5Dg0002321, AVESA.00001b.r3.5Ag0002807, AVESA.00001b.r3.5Cg0002419
Followed by: step 4

4. mevalonate kinase
(R)-mevalonate + ATP => MVA5P + ADP
Takes place in: cytosol
Catalysed by: Homologues of phosphomevalonate kinase (LOC_OS10G18220.1), mevalonate kinase activity (EC 2.7.1.36)
Where:
  MVA5P = (R)-5-phosphonatomevalonate(3-)
  Homologues of phosphomevalonate kinase (LOC_OS10G18220.1) = any of AVESA.00001b.r3.6Ag0000069, AVESA.00001b.r3.4Dg0003773, AVESA.00001b.r3.4Ag0003676, AVESA.00001b.r3.4Dg0003206, AVESA.00001b.r3.2Dg0000978

5. diphosphomevalonate decarboxylase
MVA5PP + ATP => Pi + CO2 + ADP + IPPP
Takes place in: cytosol
Catalysed by: Homologues of GHMP kinases ATP-binding protein (LOC_OS02G01920.1), diphosphomevalonate decarboxylase activity (EC 4.1.1.33)
Where:
  MVA5PP = (R)-5-diphosphonatomevalonate(4-)
  IPPP = isopentenyl diphosphate(3-)
  Homologues of GHMP kinases ATP-binding protein (LOC_OS02G01920.1) = any of AVESA.00001b.r3.4Dg0003299, AVESA.00001b.r3.7Cg0001368, AVESA.00001b.r3.4Dg0003866, AVESA.00001b.r3.4Ag0000961, AVESA.00001b.r3.4Ag0003780, AVESA.00001b.r3.4Dg0001319
Leads on, in another pathway, to: Isopentenyl-diphosphate delta-isomerase (in Methylerythritol phosphate pathway)

6. isopentenyl-diphosphate delta-isomerase
IPPP => DMAPP
Takes place in: plastid stroma
Catalysed by: isopentenyl-diphosphate delta-isomerase, isopentenyl-diphosphate delta-isomerase activity (EC 5.3.3.2)
Where:
  DMAPP = prenyl diphosphate
  isopentenyl-diphosphate delta-isomerase = any of Homologues of hydrolase (LOC_OS07G36190.1), Homologues of hydrolase (LOC_OS05G34180.1)
  Homologues of hydrolase (LOC_OS07G36190.1) = any of AVESA.00001b.r3.2Ag0000032, AVESA.00001b.r3.2Dg0002596, AVESA.00001b.r3.2Cg0000624
  Homologues of hydrolase (LOC_OS05G34180.1) = any of AVESA.00001b.r3.1Dg0001113, AVESA.00001b.r3.1Ag0001115, AVESA.00001b.r3.1Cg0001835
Follows, from another pathway: 1-hydroxy-2-methyl-2-(E)-butenyl 4-diphosphate+NAD(P)H+H+->delta3-isopentenyl-PP+NAD(P)++H2O (in Methylerythritol phosphate pathway)

Members (40): AVESA.00001b.r3.1Ag0001115, AVESA.00001b.r3.1Cg0000191, AVESA.00001b.r3.1Cg0001835, AVESA.00001b.r3.1Dg0001113, AVESA.00001b.r3.1Dg0003549, AVESA.00001b.r3.2Ag0000032, AVESA.00001b.r3.2Cg0000624, AVESA.00001b.r3.2Dg0000978, AVESA.00001b.r3.2Dg0002596, AVESA.00001b.r3.3Ag0000353, AVESA.00001b.r3.3Ag0000354, AVESA.00001b.r3.3Cg0000289, AVESA.00001b.r3.4Ag0000961, AVESA.00001b.r3.4Ag0002585, AVESA.00001b.r3.4Ag0003676, AVESA.00001b.r3.4Ag0003780, AVESA.00001b.r3.4Cg0000076, AVESA.00001b.r3.4Cg0000943, AVESA.00001b.r3.4Dg0001319, AVESA.00001b.r3.4Dg0003206, AVESA.00001b.r3.4Dg0003299, AVESA.00001b.r3.4Dg0003773, AVESA.00001b.r3.4Dg0003866, AVESA.00001b.r3.5Ag0002110, AVESA.00001b.r3.5Ag0002807, AVESA.00001b.r3.5Cg0000067, AVESA.00001b.r3.5Cg0000229, AVESA.00001b.r3.5Cg0001678, AVESA.00001b.r3.5Cg0002419, AVESA.00001b.r3.5Dg0001670, AVESA.00001b.r3.5Dg0002321, AVESA.00001b.r3.5Dg0003234, AVESA.00001b.r3.6Ag0000069, AVESA.00001b.r3.6Ag0001040, AVESA.00001b.r3.6Ag0003151, AVESA.00001b.r3.6Dg0000730, AVESA.00001b.r3.7Ag0001547, AVESA.00001b.r3.7Ag0001710, AVESA.00001b.r3.7Cg0001368, AVESA.00001b.r3.7Dg0000525